CTP biosynthesis via de novo pathway in Lobosporangium transversale

Class: Pyrimidine metabolism. Proteins placed by automatic annotation (unreviewed entries).

Sub-pathway: CTP from UDP
Step 2 of 2: CTP synthase (glutamine hydrolyzing) (EC 6.3.4.2). Genes: BCR41DRAFT_341621 (A0A1Y2G9R1)
  UTP + L-glutamine + ATP + H2O = CTP + L-glutamate + ADP + phosphate + 2 H(+) [RHEA:26426]
